MapMan bin: Cellular respiration > pyruvate oxidation
Species: Physcomitrium patens
Database: MapMan bin assignment (PLAZA 5.0)
Identifier: 2.2
Parent bin: Cellular respiration
Child terms with annotated genes: Cellular respiration > pyruvate oxidation > mitochondrial pyruvate dehydrogenase complex (11)

Cellular respiration > pyruvate oxidation > mitochondrial pyruvate dehydrogenase complex (11):
LOC112273681, LOC112275926, LOC112280645, LOC112281163, LOC112282079, LOC112286355, LOC112286524, LOC112292562, LOC112292606, LOC112294508, Pp3c12_7580
